DTTP biosynthesis in Jeotgalibacillus salarius

Class: Pyrimidine metabolism. Proteins placed by automatic annotation (unreviewed entries).

Member: thymidylate synthase (EC 2.1.1.45). Genes: thyA (E2626_04205, A0A4Y8LNK7)
  dUMP + (6R)-5,10-methylene-5,6,7,8-tetrahydrofolate = 7,8-dihydrofolate + dTMP [RHEA:12104]
